Pathway: Ubiquinone and other terpenoid-quinone biosynthesis - Sinocyclocheilus rhinocerous
KEGG pathway srx00130
Organism: Sinocyclocheilus rhinocerous (Eukaryotes > Animals > Fishes > Cypriniformes)
The steps and any description are KEGG's general ones. This genome's genes are matched to them by orthology.
Class: Metabolism > Metabolism of cofactors and vitamins

Ubiquinone (UQ), also called coenzyme Q, and plastoquinone (PQ) are electron carriers in oxidative phosphorylation and photosynthesis, respectively. The quinoid nucleus of ubiquinone is derived from the shikimate pathway; 4-hydroxybenzoate is directly formed from chorismate in bacteria, while it can be formed from either chorismate or tyrosine in yeast. The following biosynthesis of terpenoid moiety involves reactions of prenylation, decarboxylation, and three hydroxylations alternating with three methylations. The order of these reactions are somewhat different between bacteria and yeast. Phylloquinone (vitamin K1), menaquinone (vitamin K2), and tocopherol (vitamin E) are fat-soluble vitamins. Phylloquinone is a compound present in all photosynthetic plants serving as a cofactor for photosystem I-mediated electron transport. Menaquinone is an obligatory component of the electron-transfer pathway in bacteria.

Ubiquinone biosynthesis, eukaryotes, 4-hydroxybenzoate + polyprenyl-PP => ubiquinone (module M00128, complete in this genome)
1) 4-Hydroxybenzoate + all-trans-Polyprenyl diphosphate => 4-Hydroxy-3-polyprenylbenzoate. all-trans-Polyprenyl diphosphate + 4-Hydroxybenzoate <=> 4-Hydroxy-3-polyprenylbenzoate + Diphosphate (R05000, EC 2.5.1.39). Catalysed by 4-hydroxybenzoate polyprenyltransferase: 107720199, coq2 (107756326).
2) 4-Hydroxy-3-polyprenylbenzoate => 3,4-Dihydroxy-5-polyprenylbenzoate. 4-Hydroxy-3-polyprenylbenzoate + 2 Reduced [2Fe-2S] ferredoxin + Oxygen + 2 H+ <=> 3,4-Dihydroxy-5-polyprenylbenzoate + 2 Oxidized [2Fe-2S] ferredoxin + H2O (R08770, EC 1.14.15.45). Catalysed by 4-hydroxy-3-polyprenylbenzoate 5-hydroxylase / 2-methoxy-6-polyprenylphenol 4-hydroxylase: 107732250, 107739237.
3) 3,4-Dihydroxy-5-polyprenylbenzoate => 3-Methoxy-4-hydroxy-5-polyprenylbenzoate. 3,4-Dihydroxy-5-polyprenylbenzoate + S-Adenosyl-L-methionine <=> 3-Methoxy-4-hydroxy-5-polyprenylbenzoate + S-Adenosyl-L-homocysteine (R08771, EC 2.1.1.114). Catalysed by polyprenyldihydroxybenzoate methyltransferase / 3-demethylubiquinol 3-O-methyltransferase: 107711746, 107716851.
4) 3-Methoxy-4-hydroxy-5-polyprenylbenzoate => 2-Polyprenyl-6-methoxyphenol. 3-Methoxy-4-hydroxy-5-polyprenylbenzoate <=> 2-Polyprenyl-6-methoxyphenol + CO2 (R08772, EC 4.1.1.130). Catalysed by 4-hydroxy-3-methoxy-5-polyprenylbenzoate decarboxylase: coq4 (107730355).
5) 2-Polyprenyl-6-methoxyphenol => 2-Methoxy-6-all-trans-polyprenyl-1,4-benzoquinol. 2-Polyprenyl-6-methoxyphenol + 2 Reduced [2Fe-2S] ferredoxin + Oxygen + 2 H+ <=> 2-Methoxy-6-all-trans-polyprenyl-1,4-benzoquinol + 2 Oxidized [2Fe-2S] ferredoxin + H2O (R13426, EC 1.14.15.46). Catalysed by 4-hydroxy-3-polyprenylbenzoate 5-hydroxylase / 2-methoxy-6-polyprenylphenol 4-hydroxylase: 107732250, 107739237.
6) 2-Methoxy-6-all-trans-polyprenyl-1,4-benzoquinol => 5-Methoxy-2-methyl-3-(all-trans-polyprenyl)benzene-1,4-diol. S-Adenosyl-L-methionine + 2-Methoxy-6-all-trans-polyprenyl-1,4-benzoquinol <=> S-Adenosyl-L-homocysteine + 5-Methoxy-2-methyl-3-(all-trans-polyprenyl)benzene-1,4-diol (R09737, EC 2.1.1.201). Catalysed by 2-methoxy-6-polyprenyl-1,4-benzoquinol methylase: 107707851, 107755815.
7) 5-Methoxy-2-methyl-3-(all-trans-polyprenyl)benzene-1,4-diol <=> 2-Polyprenyl-3-methyl-6-methoxy-1,4-benzoquinone. Reaction R13456. No gene is listed for this step.
8) 2-Polyprenyl-3-methyl-6-methoxy-1,4-benzoquinone => 2-Polyprenyl-3-methyl-5-hydroxy-6-methoxy-1,4-benzoquinone. Reaction R13408. No gene is listed for this step.
9) 2-Polyprenyl-3-methyl-5-hydroxy-6-methoxy-1,4-benzoquinone <=> Ubiquinone. 2-Polyprenyl-3-methyl-5-hydroxy-6-methoxy-1,4-benzoquinone + S-Adenosyl-L-methionine <=> Ubiquinone + S-Adenosyl-L-homocysteine (R08781, EC 2.1.1.64). Catalysed by polyprenyldihydroxybenzoate methyltransferase / 3-demethylubiquinol 3-O-methyltransferase: 107711746, 107716851.

Further reactions
  5-Methoxy-2-methyl-3-(all-trans-polyprenyl)benzene-1,4-diol => 3-Demethylubiquinol. 5-Methoxy-2-methyl-3-(all-trans-polyprenyl)benzene-1,4-diol + Reduced acceptor + Oxygen <=> 3-Demethylubiquinol + Acceptor + H2O (R12067, EC 1.14.99.60). Catalysed by 3-demethoxyubiquinol 3-hydroxylase: 107705527, 107729533, 107740598.
  Phylloquinol => Vitamin K1 epoxide. Gla protein + Vitamin K1 epoxide + H2O <=> Gla protein precursor + Phylloquinol + CO2 + Oxygen (R05144, EC 4.1.1.90). Catalysed by vitamin K-dependent gamma-carboxylase: 107713363, 107744113.
  Vitamin K1 epoxide => Phylloquinone. Phylloquinone + Oxidized dithiothreitol + H2O <=> Vitamin K1 epoxide + Dithiothreitol (R03511, EC 1.17.4.4). Catalysed by vitamin-K-epoxide reductase (warfarin-sensitive): 107719344, 107719575, 107734370.
  Phylloquinone => Phylloquinol. Phylloquinone + NADH + H+ <=> Phylloquinol + NAD+ (R03816, EC 1.6.5.2). Catalysed by NAD(P)H dehydrogenase (quinone): 107725238, nqo1 (107730144), 107739951.
  Links 2-Polyprenyl-3-methyl-6-methoxy-1,4-benzoquinone and 2-Polyprenyl-3-methyl-5-hydroxy-6-methoxy-1,4-benzoquinone. 2-Polyprenyl-3-methyl-6-methoxy-1,4-benzoquinone + Reduced acceptor + Oxygen <=> 2-Polyprenyl-3-methyl-5-hydroxy-6-methoxy-1,4-benzoquinone + Acceptor + H2O (R08775, EC 1.14.13.-). Catalysed by 3-demethoxyubiquinol 3-hydroxylase: 107705527, 107729533, 107740598.
  Menaquinol => 2,3-Epoxymenaquinone. 2,3-Epoxymenaquinone + Gla protein + H2O <=> Menaquinol + Gla protein precursor + CO2 + Oxygen (R09991, EC 4.1.1.90). Catalysed by vitamin K-dependent gamma-carboxylase: 107713363, 107744113.
  2,3-Epoxymenaquinone => Menaquinone. 2,3-Epoxymenaquinone + Dithiothreitol <=> Menaquinone + Oxidized dithiothreitol + H2O (R09992, EC 1.17.4.4). Catalysed by vitamin-K-epoxide reductase (warfarin-sensitive): 107719344, 107719575, 107734370.
  Menaquinone => Menaquinol. Menaquinone + H+ + NADH <=> Menaquinol + NAD+ (R02964, EC 1.6.5.2). Catalysed by NAD(P)H dehydrogenase (quinone): 107725238, nqo1, 107739951.
  L-Tyrosine => 3-(4-Hydroxyphenyl)pyruvate. L-Tyrosine + 2-Oxoglutarate <=> 3-(4-Hydroxyphenyl)pyruvate + L-Glutamate (R00734, EC 2.6.1.5). Catalysed by tyrosine aminotransferase: 107722456, tat (107738398).
  3-(4-Hydroxyphenyl)pyruvate => Homogentisate. 3-(4-Hydroxyphenyl)pyruvate + Oxygen <=> Homogentisate + CO2 (R02521, EC 1.13.11.27). Catalysed by 4-hydroxyphenylpyruvate dioxygenase: 107723232, hpda (107734349).
  2-Hexaprenyl-3-methyl-5-hydroxy-6-methoxy-1,4-benzoquinone => Ubiquinone. 2-Hexaprenyl-3-methyl-5-hydroxy-6-methoxy-1,4-benzoquinone + S-Adenosyl-L-methionine <=> Ubiquinone-6 + S-Adenosyl-L-homocysteine (R02175, EC 2.1.1.64). Catalysed by polyprenyldihydroxybenzoate methyltransferase / 3-demethylubiquinol 3-O-methyltransferase: 107711746, 107716851.
  S-Adenosyl-L-methionine + 3-Demethylubiquinone-9 <=> S-Adenosyl-L-homocysteine + Ubiquinone-9 (R07235, EC 2.1.1.64). Catalysed by polyprenyldihydroxybenzoate methyltransferase / 3-demethylubiquinol 3-O-methyltransferase: 107711746, 107716851.
  2-Polyprenyl-6-methoxyphenol + Oxygen <=> 2-Polyprenyl-6-methoxy-1,4-benzoquinone + H2O (R08773, EC 1.14.13.-). Catalysed by 4-hydroxy-3-polyprenylbenzoate 5-hydroxylase / 2-methoxy-6-polyprenylphenol 4-hydroxylase: 107732250, 107739237.
  2-Polyprenyl-6-methoxy-1,4-benzoquinone + S-Adenosyl-L-methionine <=> 2-Polyprenyl-3-methyl-6-methoxy-1,4-benzoquinone + S-Adenosyl-L-homocysteine (R08774). Catalysed by 2-methoxy-6-polyprenyl-1,4-benzoquinol methylase: 107707851, 107755815.

Modules complete in this genome
  Ubiquinone biosynthesis, eukaryotes, 4-hydroxybenzoate + polyprenyl-PP => ubiquinone (M00128)
